1-deoxy-D-xylulose 5-phosphate biosynthesis in Nocardia nova

Class: Metabolic intermediate biosynthesis. Proteins placed by automatic annotation (unreviewed entries).

Sub-pathway: 1-deoxy-D-xylulose 5-phosphate from D-glyceraldehyde 3-phosphate and pyruvate
Step 1 of 1: 1-deoxy-D-xylulose-5-phosphate synthase (EC 2.2.1.7). Genes: dxs (C5F51_29275, A0A2S5ZYI5), dxs (C5F51_10480, A0A2S6A9G9)
  D-glyceraldehyde 3-phosphate + pyruvate + H(+) = 1-deoxy-D-xylulose 5-phosphate + CO2 [RHEA:12605]
